One subsystem of AGORA2 Bifidobacterium pseudocatenulatum ERR1203976, a genome-scale metabolic model of Bifidobacterium pseudocatenulatum ERR1203976, version 2.01: 11 reactions and 8 genes.

1. NAD Kinase, EC 2.7.1.23
   ATP + NAD+ -> ADP + H+ + NADP+  (cytosol)
   Genes: ERR1203976.contigs.RAST.CDS.1572

2. NAD kinase (dTTP), EC 2.7.1.23
   dTTP + NAD+ -> dTDP + H+ + NADP+  (cytosol)
   Genes: ERR1203976.contigs.RAST.CDS.1572

3. nicotinamide-nucleotide adenylyltransferase, EC 2.7.7.1, 2.7.7.18
   ATP + H+ + NMN -> NAD+ + Diphosphate  (cytosol)

4. nicotinamidase, EC 3.5.1.19
   H2O + Nicotinamide -> Nicotinate + Ammonium  (cytosol)
   Genes: ERR1203976.contigs.RAST.CDS.1679

5. NAPRTase, EC 2.4.2.11
   H+ + Nicotinate + 5-Phospho-alpha-D-ribose 1-diphosphate -> Nicotinate D-ribonucleotide + Diphosphate  (cytosol)
   Genes: ERR1203976.contigs.RAST.CDS.1023

6. Nicotinate-Nucleotide Adenylyltransferase, EC 2.7.7.1, 2.7.7.18
   ATP + H+ + Nicotinate D-ribonucleotide -> Deamino-NAD+ + Diphosphate  (cytosol)
   Genes: ERR1203976.contigs.RAST.CDS.1598

7. NAD synthase (nh3), EC 6.3.1.5, 6.3.5.1
   ATP + Deamino-NAD+ + Ammonium -> AMP + H+ + NAD+ + Diphosphate  (cytosol)
   Genes: ERR1203976.contigs.RAST.CDS.1495

8. NAD Synthase (Glutamine-Hydrolysing), EC 6.3.5.1
   ATP + Deamino-NAD+ + L-glutamine + H2O -> AMP + L-glutamate + H+ + NAD+ + Diphosphate  (cytosol)
   Genes: ERR1203976.contigs.RAST.CDS.1495

9. Nicotinate-nucleotide dimethylbenzimidazole phosphoribosyltransferase, EC 2.4.2.21
   5,6-Dimethylbenzimidazole + Nicotinate D-ribonucleotide -> N1-(5-Phospho-alpha-D-ribosyl)-5,6-dimethylbenzimidazole + H+ + Nicotinate  (cytosol)

10. NAD(P) transhydrogenase (B-specific), EC 1.6.1.1
   NAD+ + NADPH <-> NADH + NADP+  (cytosol)
   Genes: (ERR1203976.contigs.RAST.CDS.1785 or ERR1203976.contigs.RAST.CDS.1784) or ERR1203976.contigs.RAST.CDS.1783

11. NAD(P) transhydrogenase, EC 1.6.1.1
   2 H+ [extracellular space] + NADH [cytosol] + NADP+ [cytosol] -> 2 H+ [cytosol] + NAD+ [cytosol] + NADPH [cytosol]
   Genes: (ERR1203976.contigs.RAST.CDS.1784 or ERR1203976.contigs.RAST.CDS.1785) and ERR1203976.contigs.RAST.CDS.1783

Subsystem: NAD metabolism